Organism: Anopheles coluzzii. Proteins placed by automatic annotation (unreviewed entries).

Sub-pathway: AMP from adenine
Step 1 of 1: adenine phosphoribosyltransferase (EC 2.4.2.7). Genes: ACON005723 (A0A6E8VP24)
  AMP + diphosphate = 5-phospho-alpha-D-ribose 1-diphosphate + adenine [RHEA:16609]

Sub-pathway: AMP from adenosine
Step 1 of 1: adenosine kinase (EC 2.7.1.20). Genes: ACON010136 (A0A6E8VZL5), ACON010137 (A0A6E8W208)
  adenosine + ATP = AMP + ADP + H(+) [RHEA:20824]

Pathway: AMP biosynthesis via salvage pathway (purine metabolism) in Anopheles coluzzii.
